Organism: Nocardiopsis mwathae. Proteins placed by automatic annotation (unreviewed entries).

Sub-pathway: D-alanine from L-alanine
Step 1 of 1: alanine racemase (EC 5.1.1.1). Genes: HNR23_000027 (A0A7X0D3A8)
  L-alanine = D-alanine [RHEA:20249]

Pathway: D-alanine biosynthesis (amino-acid biosynthesis) in Nocardiopsis mwathae.
